# Coenzyme metabolism > tetrapyrrol biosynthesis > uroporphyrinogen III formation > uroporphyrinogen III synthase

Organism: Erigeron canadensis
Source: MapMan bin assignment (PLAZA 5.0)

Genes assigned to this bin (2):
- ECA247G1201
- ECA232G0584

Identifier: 7.12.2.3
Parent bin: Coenzyme metabolism > tetrapyrrol biosynthesis > uroporphyrinogen III formation
